# RNA processing > organelle machineries > RNA editing > mitochondrial RNA editing > MEF11 RNA editing factor

Organism: Arabidopsis thaliana
Source: MapMan bin assignment (Mercator4 X4, Ensembl Plants 39)

Genes assigned to this bin (1):
- LOI1 (Pentatricopeptide repeat (PPR) superfamily protein)

Identifier: 16.10.3.3.8
Parent bin: RNA processing > organelle machineries > RNA editing > mitochondrial RNA editing
